Non-phosphorylated Entner-Doudoroff pathway in Halorhabdus tiamatea SARL4B

Genome GCF_000470655.1 (Euryarchaeota); 5 of 11 orthologous groups present.

- Gdh, Glucose 1-dehydrogenase (COG1063; EC 1.1.1.47): HTIA_RS08230 (WP_008527566.1, 344 aa), HTIA_RS10180 (WP_008524019.1, 344 aa)
  (1) D-glucose + NADP(+) = D-glucono-1,5-lactone + NADPH + H(+). (2) D-glucose + NAD(+) = D-glucono-1,5-lactone + NADH + H(+)
- Gld, Glucose 1-dehydrogenase (COG2303; EC 1.1.5.9): HTIA_RS08990 (WP_008523688.1, 553 aa)
  a quinone + D-glucose = D-glucono-1,5-lactone + a quinol
- GntF, Gluconate kinase (COG1070; EC 2.7.1.12): HTIA_RS05160 (WP_020936101.1, 512 aa), HTIA_RS11040 (WP_021029499.1, 518 aa), HTIA_RS14380 (WP_008524913.1, 512 aa)
  D-gluconate + ATP = 6-phospho-D-gluconate + ADP + H(+)
- Gad, Gluconate dehydratase (COG4948; EC 4.2.1.39): HTIA_RS09725 (WP_008526531.1, 412 aa), HTIA_RS12845 (WP_008528470.1, 339 aa)
  D-gluconate = 2-dehydro-3-deoxy-D-gluconate + H2O
- GckA, Glycerate 2-kinase (COG2379; EC 2.7.1.165): HTIA_RS11070 (WP_008523790.1, 439 aa)
  (R)-glycerate + ATP = (2R)-2-phosphoglycerate + ADP + H(+)
Not found in this genome: Gnl (COG3386), GntK (COG3265), CutA (COG1529), CutB (COG1319), CutC (COG2080), GarK (COG1929)
